MapMan bin: Lipid metabolism > fatty acid biosynthesis > mitochondrial fatty acid synthase (mtFAS) system > acyl carrier protein (mtACP)
Species: Solanum tuberosum
Database: MapMan bin assignment (PLAZA 5.0)
Identifier: 5.1.5.1
Parent bin: Lipid metabolism > fatty acid biosynthesis > mitochondrial fatty acid synthase (mtFAS) system

Genes assigned to this bin (6):
LOC102587604, LOC102580953, LOC102598187, LOC102580333, LOC102585547, LOC102585513
